Organism: Setaria italica
Source: MapMan bin assignment (PLAZA 5.0)

BASS family (7):
Seita.2G278500, Seita.7G287000, Seita.5G242900, Seita.9G188200, Seita.5G116100, Seita.1G160200, Seita.1G180200

AEC family (23):
Seita.5G351400 Seita.1G228300 Seita.5G241500 Seita.2G302500 Seita.2G264800 Seita.5G295300 Seita.2G105800 Seita.2G255300 Seita.7G313600 Seita.7G323600 Seita.6G221100 Seita.2G266100 Seita.8G021700 Seita.5G360100 Seita.3G082700 Seita.5G429600 Seita.4G101300 Seita.2G255200 Seita.4G189600 Seita.1G317400 Seita.3G136000 Seita.9G554900 Seita.2G255500

MapMan bin: Solute transport > carrier-mediated transport > BART superfamily
Identifier: 24.2.5
Parent bin: Solute transport > carrier-mediated transport
Child terms with annotated genes: Solute transport > carrier-mediated transport > BART superfamily > BASS family (7); Solute transport > carrier-mediated transport > BART superfamily > AEC family (23)
